# Parabacteroides merdae BFG-280

Carbohydrate-active enzymes of this genome, by CAZy family (locus or protein name [GenBank protein]).
Taxonomy ID: 46503
Lineage: cellular organisms; Bacteria; Pseudomonadati; FCB group; Bacteroidota/Chlorobiota group; Bacteroidota; Bacteroidia; Bacteroidales; Tannerellaceae; Parabacteroides
Glycoside Hydrolases (GH) in 133 proteins; GlycosylTransferases (GT) in 48 proteins; Polysaccharide Lyases (PL) in 8 proteins; Carbohydrate Esterases (CE) in 9 proteins; Carbohydrate-Binding Modules (CBM) in 18 proteins

GH2
  K6V24_13630 [UBD60486.1]
  K6V24_17755 [UBD61210.1]
  K6V24_15250 [UBD60757.1]
  K6V24_04330 [UBD62144.1]
  K6V24_15515 [UBD60806.1]
  K6V24_10220 [UBD59895.1]
  K6V24_13490 [UBD60462.1]
  K6V24_17065 [UBD61091.1]
  K6V24_10105 [UBD59873.1]
  K6V24_05335 [UBD62330.1]
  K6V24_02290 [UBD61772.1]
  K6V24_13925 [UBD60532.1]
  K6V24_13880 [UBD60525.1]
  K6V24_15245 [UBD60756.1]
  K6V24_08625 [UBD62927.1]
  K6V24_13440 [UBD60453.1]
GH2+CBM32
  K6V24_04230 [UBD62124.1]
  K6V24_15545 [UBD60812.1]
GH3
  K6V24_06235 [UBD63183.1]
  K6V24_06885 [UBD62601.1]
  K6V24_07870 [UBD62781.1]
  K6V24_17085 [UBD61095.1]
GH5
  K6V24_07510 [UBD62722.1]
  K6V24_13620 [UBD60484.1]
GH10
  K6V24_13600 [UBD60480.1]
  K6V24_13595 [UBD60479.1]
GH13
  K6V24_17075 [UBD61093.1]
  K6V24_14455 [UBD63256.1]
GH16
  K6V24_13495 [UBD60463.1]
  K6V24_10155 [UBD59882.1]
  K6V24_13955 (fragment) [UBD60538.1]
GH20
  K6V24_00545 [UBD61472.1]
  K6V24_07760 [UBD62759.1]
  K6V24_10380 [UBD59917.1]
  K6V24_11325 [UBD60088.1]
  K6V24_07905 [UBD62788.1]
  K6V24_06225 [UBD62485.1]
  K6V24_07605 [UBD62734.1]
  K6V24_10555 [UBD59947.1]
  K6V24_03675 [UBD62026.1]
  K6V24_13485 [UBD60461.1]
GH23
  K6V24_00770 [UBD61514.1]
  K6V24_03120 [UBD61925.1]
GH23+CBM50+CBM50
  K6V24_07995 [UBD62805.1]
GH24
  K6V24_08300 [UBD62864.1]
  K6V24_09005 [UBD62994.1]
  K6V24_06095 [UBD62465.1]
  K6V24_06625 [UBD62556.1]
  K6V24_17475 (fragment) [UBD61161.1]
GH28
  K6V24_12075 (fragment) [UBD60222.1]
  K6V24_12085 [UBD60224.1]
GH29
  K6V24_09750 [UBD63130.1]
  K6V24_10445 [UBD59928.1]
GH31
  K6V24_10140 [UBD59879.1]
  K6V24_10070 [UBD59866.1]
  K6V24_03910 [UBD62070.1]
GH31+CBM32
  K6V24_02900 [UBD61882.1]
GH32
  K6V24_09540 [UBD63095.1]
GH33
  K6V24_13125 [UBD60394.1]
GH35+CBM32
  K6V24_10450 [UBD59929.1]
GH36
  K6V24_00700 [UBD61500.1]
GH43
  K6V24_02740 [UBD61852.1]
  K6V24_04455 [UBD63173.1]
  K6V24_11040 [UBD60039.1]
  K6V24_15240 (fragment) [UBD60755.1]
  K6V24_00390 [UBD61446.1]
  K6V24_00850 [UBD61526.1]
  K6V24_04460 [UBD62168.1]
  K6V24_17930 [UBD61245.1]
GH43+CBM91
  K6V24_14890 [UBD60691.1]
GH51
  K6V24_00535 [UBD61470.1]
  K6V24_16625 [UBD61009.1]
  K6V24_02645 [UBD61839.1]
GH57
  K6V24_04060 [UBD62093.1]
GH73
  K6V24_18125 [UBD61284.1]
  K6V24_08870 [UBD62972.1]
  K6V24_11960 [UBD60201.1]
  K6V24_07140 [UBD62650.1]
  K6V24_08375 [UBD62878.1]
GH73+CBM50
  K6V24_04830 [UBD62236.1]
GH76
  K6V24_12490 [UBD60280.1]
GH78
  K6V24_15920 [UBD60883.1]
  K6V24_18310 [UBD61316.1]
  K6V24_14780 [UBD60676.1]
  K6V24_13705 [UBD63246.1]
  K6V24_17750 [UBD61209.1]
  K6V24_18305 [UBD61315.1]
GH84
  K6V24_02935 [UBD61888.1]
GH88
  K6V24_11195 [UBD60066.1]
  K6V24_13950 [UBD60537.1]
  K6V24_07475 [UBD62716.1]
  K6V24_02295 [UBD61773.1]
  K6V24_07615 [UBD62735.1]
GH89
  K6V24_10145 [UBD59880.1]
  K6V24_00905 [UBD61536.1]
GH92
  K6V24_03670 [UBD62025.1]
  K6V24_08660 [UBD62933.1]
  K6V24_03025 [UBD61906.1]
  K6V24_13425 [UBD60450.1]
  K6V24_16340 [UBD60960.1]
  K6V24_12410 [UBD60265.1]
  K6V24_03030 [UBD61907.1]
  K6V24_12095 [UBD60226.1]
  K6V24_01985 [UBD61719.1]
  K6V24_16345 [UBD60961.1]
  K6V24_16335 [UBD60959.1]
GH95
  K6V24_10455 [UBD59930.1]
  K6V24_09935 [UBD59840.1]
  K6V24_07505 [UBD62721.1]
GH97
  K6V24_03285 [UBD61954.1]
  K6V24_14415 [UBD60616.1]
GH106
  K6V24_12080 [UBD60223.1]
GH109
  K6V24_17720 [UBD61203.1]
GH110
  K6V24_10300 [UBD59909.1]
GH116
  K6V24_04450 [UBD62167.1]
GH123
  K6V24_07530 [UBD62725.1]
GH125
  K6V24_12485 [UBD60279.1]
GH127
  K6V24_15175 [UBD60743.1]
GH130
  K6V24_13885 [UBD60526.1]
GH133
  K6V24_04070 [UBD62095.1]
GH136
  K6V24_11690 [UBD60154.1]
GH142
  K6V24_15180 [UBD60744.1]
GH154
  K6V24_07470 [UBD62715.1]
GH156
  K6V24_12090 [UBD60225.1]
GH159
  K6V24_15550 [UBD60813.1]
GH163
  K6V24_06230 [UBD62486.1]
GH171
  K6V24_14140 [UBD60570.1]
GH177
  K6V24_05345 [UBD62332.1]
GT1
  K6V24_14340 [UBD60605.1]
GT2
  K6V24_06370 [UBD62508.1]
  K6V24_02605 [UBD61831.1]
  K6V24_18100 [UBD61279.1]
  K6V24_00520 [UBD61467.1]
  K6V24_01835 [UBD61689.1]
  K6V24_14680 [UBD60656.1]
  K6V24_16515 [UBD60988.1]
  K6V24_11995 [UBD60208.1]
  K6V24_12005 [UBD60210.1]
  K6V24_14970 [UBD60705.1]
GT3
  K6V24_04730 [UBD62218.1]
GT4
  K6V24_06425 [UBD62518.1]
  K6V24_16490 [UBD60983.1]
  K6V24_16020 [UBD60903.1]
  K6V24_18095 [UBD61278.1]
  K6V24_18070 [UBD61273.1]
  K6V24_06365 [UBD62507.1]
  K6V24_16485 [UBD60982.1]
  K6V24_18105 [UBD61280.1]
  K6V24_18055 [UBD61270.1]
  K6V24_04065 [UBD62094.1]
  K6V24_16010 [UBD60901.1]
  K6V24_11920 [UBD60193.1]
  K6V24_18085 [UBD61276.1]
GT5
  K6V24_04050 (fragment) [UBD62091.1]
GT8
  K6V24_06380 [UBD62510.1]
GT9
  K6V24_11500 [UBD60120.1]
GT11
  K6V24_11930 [UBD60195.1]
GT19
  K6V24_08440 (LpxB) [UBD62891.1]
GT26
  K6V24_06450 [UBD62522.1]
  K6V24_15995 [UBD60898.1]
GT28
  K6V24_08530 (MurG) [UBD62909.1]
GT30
  K6V24_05860 [UBD62422.1]
GT32
  K6V24_03715 (fragment) [UBD62032.1]
  K6V24_11525 [UBD60125.1]
GT35
  K6V24_04735 (GlgP) [UBD62219.1]
GT51
  K6V24_03235 [UBD61946.1]
  K6V24_03505 (MtgA) [UBD61994.1]
GT113
  K6V24_11505 (fragment) [UBD60121.1]
GT119
  K6V24_16150 (RodA) [UBD60928.1]
  K6V24_08535 [UBD62910.1]
GT128
  K6V24_16495 [UBD60984.1]
GTnc
  K6V24_03875 [UBD62063.1]
  K6V24_16475 [UBD60981.1]
  K6V24_05235 [UBD62311.1]
  K6V24_03880 [UBD62064.1]
  K6V24_11945 [UBD60198.1]
PL8
  K6V24_07625 [UBD62737.1]
  K6V24_03225 [UBD61944.1]
PL33
  K6V24_13945 [UBD60536.1]
PL35
  K6V24_07620 [UBD62736.1]
  K6V24_12915 [UBD60359.1]
  K6V24_11190 [UBD60065.1]
PL38
  K6V24_02310 [UBD61776.1]
PL40
  K6V24_07630 [UBD62738.1]
CE4
  K6V24_11150 [UBD60057.1]
CE7
  K6V24_14990 [UBD60708.1]
CE9
  K6V24_15570 (NagA) [UBD60817.1]
  K6V24_15565 (NagA) [UBD60816.1]
CE11
  K6V24_04855 [UBD62240.1]
CE15
  K6V24_06895 [UBD62603.1]
  K6V24_09390 [UBD63067.1]
CE20
  K6V24_10560 [UBD59948.1]
CEnc
  K6V24_17340 [UBD61137.1]
CBM20+CBM20+GH77
  K6V24_14635 [UBD60649.1]
CBM32
  K6V24_13660 [UBD60492.1]
CBM32+GH2
  K6V24_11480 [UBD60117.1]
CBM50+CBM50
  K6V24_12535 [UBD60288.1]
CBM50+CBM50+CBM50
  K6V24_01940 [UBD61710.1]
CBM51
  K6V24_17960 [UBD61251.1]
CBM67+GH78
  K6V24_18315 [UBD61317.1]
CBM93+GH33
  K6V24_10550 [UBD59946.1]
CBMnc
  K6V24_16330 [UBD60958.1]
  K6V24_12680 [UBD60314.1]
CBMnc+GH78
  K6V24_03980 [UBD62079.1]